EMBL GEMs Desulfovibrio vulgaris str Miyazaki F: Arginine and proline metabolism
Organism: Desulfovibrio vulgaris str Miyazaki F
26 reactions and 22 genes.
The model file names no subsystems; reactions are grouped by the subsystem or pathway that their identifiers have in BiGG, VMH, KEGG or MetaCyc, so a group may be only a fragment of its pathway.

1. Acetylornithine deacetylase, EC 3.5.1.16
   N2-Acetyl-L-ornithine + H2O -> Acetate + Ornithine  (cytosol)
   Genes: WP_012611699.1

2. Ornithine carbamoyltransferase, EC 2.1.3.3
   Carbamoyl phosphate + Ornithine <-> L-Citrulline + H+ + Phosphate  (cytosol)
   Genes: WP_012611215.1

3. Argininosuccinate synthase, EC 6.3.4.5
   L-Aspartate + ATP + L-Citrulline -> AMP + N(omega)-(L-Arginino)succinate + H+ + Diphosphate  (cytosol)
   Genes: WP_012611216.1

4. Argininosuccinate lyase, EC 4.3.2.1
   N(omega)-(L-Arginino)succinate <-> L-Arginine + Fumarate  (cytosol)
   Genes: WP_012611217.1

5. Arginine decarboxylase, EC 4.1.1.19
   L-Arginine + H+ -> Agmatine + CO2  (cytosol)
   Genes: WP_041728400.1

6. Aminopeptidase (pro-gly)
   H2O + L-Prolinylglycine -> Glycine + L-Proline  (cytosol)
   Genes: WP_012612666.1

7. Carbamoyl-phosphate synthase (glutamine-hydrolysing), EC 6.3.5.5
   2 ATP + L-Glutamine + H2O + Bicarbonate -> 2 ADP + Carbamoyl phosphate + L-Glutamate + 2 H+ + Phosphate  (cytosol)
   Genes: WP_012613413.1 or (WP_012613413.1 and WP_015946003.1)

8. N-acetylglutamate synthase, EC 2.3.1.1
   Acetyl-CoA + L-Glutamate -> N-Acetyl-L-glutamate + Coenzyme A + H+  (cytosol)
   Genes: WP_012611623.1 or WP_041729069.1

9. Acetylglutamate kinase, EC 2.7.2.8
   N-Acetyl-L-glutamate + ATP -> N-Acetyl-L-glutamyl 5-phosphate + ADP  (cytosol)
   Genes: WP_012611457.1

10. N-acetyl-g-glutamyl-phosphate reductase, EC 1.2.1.38
   N-Acetyl-L-glutamate 5-semialdehyde + Nicotinamide adenine dinucleotide phosphate + Phosphate <-> N-Acetyl-L-glutamyl 5-phosphate + H+ + Nicotinamide adenine dinucleotide phosphate - reduced  (cytosol)
   Genes: WP_012612839.1

11. Acetylornithine transaminase, EC 2.6.1.11
   N2-Acetyl-L-ornithine + 2-Oxoglutarate <-> N-Acetyl-L-glutamate 5-semialdehyde + L-Glutamate  (cytosol)
   Genes: WP_015946764.1

12. Glutamate 5-kinase, EC 2.7.2.11
   ATP + L-Glutamate -> ADP + L-Glutamate 5-phosphate  (cytosol)
   Genes: WP_012612508.1

13. Glutamate-5-semialdehyde dehydrogenase, EC 1.2.1.41
   L-Glutamate 5-phosphate + H+ + Nicotinamide adenine dinucleotide phosphate - reduced -> L-Glutamate 5-semialdehyde + Nicotinamide adenine dinucleotide phosphate + Phosphate  (cytosol)
   Genes: WP_012611761.1

14. L-glutamate 5-semialdehyde dehydratase (spontaneous)
   L-Glutamate 5-semialdehyde -> 1-Pyrroline-5-carboxylate + H+ + H2O  (cytosol)
   Genes: none (spontaneous)

15. 1-pyrroline-5-carboxylate dehydrogenase, EC 1.5.1.12
   1-Pyrroline-5-carboxylate + 2 H2O + Nicotinamide adenine dinucleotide -> L-Glutamate + H+ + Nicotinamide adenine dinucleotide - reduced  (cytosol)
   Genes: WP_012613256.1

16. 2-keto-4-methylthiobutyrate transamination, EC 2.6.1.5, 2.6.1.57
   L-Glutamate + 2-keto-4-methylthiobutyrate -> 2-Oxoglutarate + L-Methionine  (cytosol)
   Genes: WP_012612947.1

17. 4-aminobutyrate transaminase, EC 2.6.1.19
   4-Aminobutanoate + 2-Oxoglutarate -> L-Glutamate + Succinic semialdehyde  (cytosol)
   Genes: WP_015946132.1

18. Gamma-hydroxybutyrate dehydrogenase (NADH), EC 1.1.1.61
   H+ + Nicotinamide adenine dinucleotide - reduced + Succinic semialdehyde <-> Gamma-hydroxybutyrate + Nicotinamide adenine dinucleotide  (cytosol)
   Genes: WP_015945954.1

19. Succinate-semialdehyde dehydrogenase (NAD), EC 1.2.1.24
   H2O + Nicotinamide adenine dinucleotide + Succinic semialdehyde -> 2 H+ + Nicotinamide adenine dinucleotide - reduced + Succinate  (cytosol)

20. Putrescine Transaminase, EC 2.6.1.82
   2-Oxoglutarate + Putrescine -> 4-Aminobutanal + L-Glutamate  (cytosol)

21. Aminobutyraldehyde dehydrogenase, EC 1.2.1.3
   4-Aminobutanal + H2O + Nicotinamide adenine dinucleotide -> 4-Aminobutanoate + 2 H+ + Nicotinamide adenine dinucleotide - reduced  (cytosol)
   Genes: WP_041727626.1

22. Pyrroline-5-carboxylate reductase, EC 1.5.1.2
   1-Pyrroline-5-carboxylate + 2 H+ + Nicotinamide adenine dinucleotide phosphate - reduced -> Nicotinamide adenine dinucleotide phosphate + L-Proline  (cytosol)
   Genes: WP_015946775.1

23. 5-methylthioribose kinase, EC 2.7.1.100
   5-Methylthio-D-ribose + ATP -> ADP + H+ + 5-Methylthio-5-deoxy-D-ribose 1-phosphate  (cytosol)

24. 5-methylthioribose-1-phosphate isomerase, EC 5.3.1.23
   5-Methylthio-5-deoxy-D-ribose 1-phosphate <-> 5-Methylthio-5-deoxy-D-ribulose 1-phosphate  (cytosol)
   Genes: WP_012613344.1

25. 5-Methylthio-5-deoxy-D-ribulose 1-phosphate dehydratase, EC 4.2.1.109
   5-Methylthio-5-deoxy-D-ribulose 1-phosphate -> H2O + 2,3-diketo-5-methylthio-1-phosphopentane  (cytosol)

26. 2,3-diketo-5-methylthio-1-phosphopentane degradation reaction
   H2O + O2 + 2,3-diketo-5-methylthio-1-phosphopentane -> Formate + 2 H+ + Phosphate + 2-keto-4-methylthiobutyrate  (cytosol)

Genes: WP_015946132.1, WP_041727626.1, WP_012611457.1, WP_012611623.1, WP_041729069.1, WP_012611699.1, WP_015946764.1, WP_012612839.1, WP_012612666.1, WP_041728400.1, WP_012611217.1, WP_012611216.1, WP_012613413.1, WP_015946003.1, WP_012611761.1, WP_015945954.1, WP_012612508.1, WP_012613344.1, WP_012611215.1, WP_012613256.1, WP_015946775.1, WP_012612947.1